Isoleucine, leucine, valine biosynthesis in Sporosarcina psychrophila DSM 6497

Genome GCF_001590685.1 (Bacilli); 10 of 11 orthologous groups present.

- IlvA, Threonine deaminase (COG1171; EC 4.3.1.19): AZE41_RS10540 (WP_067208991.1, 422 aa), AZE41_RS17870 (WP_156476086.1, 325 aa)
  L-threonine = 2-oxobutanoate + NH4(+)
- IlvB, Acetolactate synthase large subunit (COG0028; EC 2.2.1.6): AZE41_RS17905 (WP_231885850.1, 575 aa), AZE41_RS18105 (WP_067212444.1, 544 aa)
  2 pyruvate + H(+) = (2S)-2-acetolactate + CO2
- IlvH, Acetolactate synthase small subunit (COG0440; EC 2.2.1.6): AZE41_RS17900 (WP_067212339.1, 171 aa)
  2 pyruvate + H(+) = (2S)-2-acetolactate + CO2
- IlvC, Ketol-acid reductoisomerase (COG0059; EC 1.1.1.86): AZE41_RS17895 (WP_067212335.1, 344 aa)
  (1) (2R)-2,3-dihydroxy-3-methylbutanoate + NADP(+) = (2S)-2-acetolactate + NADPH + H(+). (2) (2R,3R)-2,3-dihydroxy-3-methylpentanoate + NADP(+) = (S)-2-ethyl-2-hydroxy-3-oxobutanoate + NADPH + H(+)
- IlvD, Dihydroxyacid dehydratase (COG0129; EC 4.2.1.9): AZE41_RS17915 (WP_067214050.1, 555 aa)
  (2R)-2,3-dihydroxy-3-methylbutanoate = 3-methyl-2-oxobutanoate + H2O
- LeuA, Isopropylmalate synthase (COG0119; EC 2.3.3.13): AZE41_RS15080 (WP_067211043.1, 300 aa), AZE41_RS17890 (WP_067212332.1, 513 aa), AZE41_RS19160 (WP_067212961.1, 541 aa)
  3-methyl-2-oxobutanoate + acetyl-CoA + H2O = (2S)-2-isopropylmalate + CoA + H(+)
- LeuC, 3-isopropylmalate dehydratase large subunit (COG0065; EC 4.2.1.33): AZE41_RS17880 (WP_067212325.1, 469 aa)
  (2R,3S)-3-isopropylmalate = (2S)-2-isopropylmalate
- LeuD, 3-isopropylmalate dehydratase small subunit (COG0066; EC 4.2.1.33): AZE41_RS17875 (WP_067212323.1, 196 aa)
  (2R,3S)-3-isopropylmalate = (2S)-2-isopropylmalate
- IlvE, Branched-chain amino acid aminotransferase (COG0115; EC 2.6.1.42): AZE41_RS06275 (WP_067206917.1, 362 aa), AZE41_RS07415 (WP_067207485.1, 284 aa), AZE41_RS21575 (WP_067213716.1, 284 aa)
  L-leucine + 2-oxoglutarate = 4-methyl-2-oxopentanoate + L-glutamate
- AspB, Alanine aminotransferase (COG0436; EC 2.6.1.2): AZE41_RS06895 (WP_067207234.1, 389 aa), AZE41_RS11550 (WP_067209471.1, 412 aa), AZE41_RS13375 (WP_067210316.1, 397 aa), AZE41_RS19270 (WP_067213019.1, 398 aa), AZE41_RS20065 (WP_067213378.1, 387 aa)
  L-alanine + 2-oxoglutarate = pyruvate + L-glutamate
Not found in this genome: TyrB (COG1448)
